Protoporphyrin-IX biosynthesis in Egibacter rhizosphaerae

Class: Porphyrin-containing compound metabolism. Proteins placed by automatic annotation (unreviewed entries).

Sub-pathway: 5-aminolevulinate from L-glutamyl-tRNA(Glu)
Step 1 of 2: glutamyl-tRNA reductase (EC 1.2.1.70). Genes: hemA (ER308_12640, A0A411YGI2)
  (S)-4-amino-5-oxopentanoate + tRNA(Glu) + NADP(+) = L-glutamyl-tRNA(Glu) + NADPH + H(+) [RHEA:12344]
Step 2 of 2: glutamate-1-semialdehyde 2,1-aminomutase (EC 5.4.3.8). Genes: hemL (ER308_12675, A0A411YGE9)
  (S)-4-amino-5-oxopentanoate = 5-aminolevulinate [RHEA:14265]

Sub-pathway: coproporphyrinogen-III from 5-aminolevulinate
Step 1 of 4: porphobilinogen synthase (EC 4.2.1.24). Genes: hemB (ER308_12655, A0A411YGG3)
  2 5-aminolevulinate = porphobilinogen + 2 H2O + H(+) [RHEA:24064]
